Calvin cycle in Durio zibethinus

Class: Carbohydrate biosynthesis. Proteins placed by automatic annotation (unreviewed entries).

Member: phosphoribulokinase (EC 2.7.1.19). Genes: LOC111286175 (A0A6P5XU56), LOC111290441 (A0A6P5YAW6), LOC111304319 (A0A6P5ZV08)
  D-ribulose 5-phosphate + ATP = D-ribulose 1,5-bisphosphate + ADP + H(+) [RHEA:19365]
